Organism: Tarenaya hassleriana
Source: SpiderflowerCyc enzyme list, placed on PMN pathways by enzyme name (computationally predicted pathway/genome database)

Steps:
1. 1,4-dihydroxy-2-naphthoate + an oxidized electron carrier => 2-carboxy-1,4-naphthoquinone + a reduced two electron carrier
   no enzyme is linked to this step in the database
2. 2-carboxy-1,4-naphthoquinone + phytyl diphosphate + H+ => demethylphylloquinone + diphosphate + CO2 (EC 2.5.1.130)
   enzyme: 1,4-dihydroxy-2-naphthoate phytyltransferase, encoded by LOC104799883
3. demethylphylloquinone + NADPH + H+ => demethylphylloquinol + NADP+ (EC 1.6.5.12)
   enzyme: demethylphylloquinone dehydrogenase, encoded by LOC104819353
4. S-adenosyl-L-methionine + demethylphylloquinol => phylloquinol + S-adenosyl-L-homocysteine + H+ (EC 2.1.1.329)
   enzyme: demethylphylloquinol methyltransferase, encoded by LOC104822157, LOC104799915

Genes (4): LOC104799883, LOC104819353, LOC104822157, LOC104799915

This is the pathway phylloquinol biosynthesis

Identifier: PWY-5027
Synonyms: vitamin K1 biosynthesis; phylloquinone biosynthesis
Pathway class: Phylloquinol Biosynthesis; Vitamin Biosynthesis
Part of: superpathway of phylloquinol biosynthesis
Linked pathways: 1,4-dihydroxy-2-naphthoate -> 1,4-dihydroxy-2-naphthoate biosynthesis II (plants); chorismate -> chorismate biosynthesis I
Evidence in the reference record: computational

Summary (from the reference record of this pathway):
General background: Phylloquinone (vitamin K1, 2-methyl-3-phytyl-1,4-naphthoquinone) acts as the electron transfer cofactor A1 of photosystem I (PS I) in higher plants and cyanobacteria. In microbial organisms a very similar compound menaquinone (menaquinol-8 biosynthesis) plays an essential role in several anaerobic electron transport systems [PMID 8626063]. The chemical structure of menaquinone (vitamin K2) exhibits a partly unsaturated predominantly C-40 side chain whereas phylloquinone consists of a mostly saturated, C-20 phytyl side chain [PMID 15686525]. The biosynthesis of phylloquinone was studied in detail in the cyanobacteria Synechocystis sp. PCC 6803 and the genes encoding enzymes of this pathway were identified by comparison with genes encoding enzymes of the menaquinone biosynthetic pathway in Escherichia coli [PMID 8626063]. With the isolation and functional confirmation of the homolog genes in Synechocystis encoding for phytyl transferase, 1,4-dihydroxy-2-naphthoate synthase [PMID 10722690], 2-phytyl-1,4-naphthoquinone methyltransferase [PMID 11772039], SHCHC synthase and o-succinylbenzoic acid-CoA synthase most of the enzymatic steps of the phylloquinone bisoynthesis have been determined and proven to be highly identical with those in the menaquinone biosynthesis. The biosynthesis of certain components of the multienzyme complex PS I of cyanobacteria and plants such as phylloquinone have been found to follow analogous routes including corresponding enzymatic activities which reflects the function and phylogenetic origin of PS I in photosynthetic species. About the pathway: The enzymatic steps involved in the biosynthesis of phylloquinone in cyanobacteria and plants are almost identical to the biosynthetic route leading to the microbial complement menaquinone. However, it has been demonstrated in cell suspensions of Galium mollugo that the formation of the key intermediate 1,4-dihydroxy-2-naphtoate (DHNA) preferably occurs via 4-(2'-carboxyphenyl)-4-oxobutyryl CoA. The o-succinylbenzoate CoA ligase catalyzes the attachment of the CoA to the C1 of the side chain of o-succinylbenzoate (OSB), creating the "aliphatic" variant of o-succinylbenzoate-CoA instead of forming the "aromatic" isomer where the CoA ester is attached to the aromatic carboxyl group. The following reaction, the prenylation of DHNA is the discernible step between phylloquinone and menaquinone biosynthesis. The DHNA phytyltransferase catalyzes the attachment of a C-20 phytyl side chain leading to demethylphylloquinone [PMID 15686525], whereas the microbial DHNA octaprenyltransferase attaches a C-40 side chain forming demethylmenaquinone-8. It has been found that phylloquinone is not absolutely required for efficient electron transfer in PS I [PMID 10722690]. In Synechocystis sp. PCC 6803 benzoquinones such as plastoquinone-9, usually acting as secondary electron acceptor in PS II [PMID 11470786] [PMID 15681848] can efficiently replace phylloquinone in the A1-site of PS I as a one-electron cofactor. However, as shown in an Arabidopsis mutant the deficiency of phylloquinone causes distortions in the thylakoid structure of chloroplasts, may abolish PS I and affects the functionality of PS II [PMID 15686525].
